Organism: Lupinus albus
Source: MapMan bin assignment (PLAZA 5.0)

Genes assigned to this bin (4):
Lalb_Chr19g0125721, Lalb_Chr03g0041661, Lalb_Chr12g0204931, Lalb_Chr07g0186251

MapMan bin: Vesicle trafficking > Golgi-ER retrograde trafficking > protein cargo receptor activities > K/HDEL-signature cargo receptor (ERD2)
Identifier: 22.2.2.4
Parent bin: Vesicle trafficking > Golgi-ER retrograde trafficking > protein cargo receptor activities
